Organism: Chenopodium quinoa
Source: MapMan bin assignment (PLAZA 5.0)

Subunit alpha (4):
LOC110705150 AUR62010424 LOC110724729 LOC110723313

Subunit beta2 (2):
- LOC110698750 (coatomer subunit beta'-1)
- LOC110703334 (coatomer subunit beta'-1-like)

Subunit epsilon (3):
AUR62011277, AUR62042515, LOC110716820

Cargo adaptor F-subcomplex (10):
- LOC110738598 (coatomer subunit delta-like)
- LOC110726727 (coatomer subunit beta-1-like)
- LOC110698700 (coatomer subunit delta-like)
- LOC110684343 (coatomer subunit zeta-3-like)
- LOC110687983 (coatomer subunit beta-1)
- LOC110705072 (coatomer subunit gamma-like)
- LOC110688130 (coatomer subunit zeta-3-like)
- LOC110703289 (coatomer subunit delta-like)
- LOC110698474 (coatomer subunit gamma-like)
- AUR62002361

MapMan bin: Vesicle trafficking > Golgi-ER retrograde trafficking > Coat protein I (COPI) coatomer machinery > coat protein complex
Identifier: 22.2.1.1
Parent bin: Vesicle trafficking > Golgi-ER retrograde trafficking > Coat protein I (COPI) coatomer machinery
Child terms with annotated genes: Vesicle trafficking > Golgi-ER retrograde trafficking > Coat protein I (COPI) coatomer machinery > coat protein complex > subunit alpha (4); Vesicle trafficking > Golgi-ER retrograde trafficking > Coat protein I (COPI) coatomer machinery > coat protein complex > subunit beta2 (2); Vesicle trafficking > Golgi-ER retrograde trafficking > Coat protein I (COPI) coatomer machinery > coat protein complex > subunit epsilon (3); Vesicle trafficking > Golgi-ER retrograde trafficking > Coat protein I (COPI) coatomer machinery > coat protein complex > cargo adaptor F-subcomplex (10)
